Pathway: Streptomycin biosynthesis - Nocardia huaxiensis
KEGG pathway nhu00521
Organism: Nocardia huaxiensis (Prokaryotes > Bacteria > Actinomycetota > Nocardia)
Projected from a reference pathway through KEGG orthologs, so not all of it need apply to this organism.
Class: Metabolism > Biosynthesis of other secondary metabolites

dTDP-L-Rha biosynthesis, Glc-1P => dTDP-L-Rha (module M00793, complete in this genome)
1. D-Glucose 1-phosphate => dTDP-glucose. dTTP + D-Glucose 1-phosphate <=> Diphosphate + dTDP-glucose (R02328, EC 2.7.7.24). Catalysed by glucose-1-phosphate thymidylyltransferase: rfbA (H0264_02125).
2. dTDP-glucose => dTDP-4-oxo-6-deoxy-D-glucose. dTDP-glucose <=> dTDP-4-oxo-6-deoxy-D-glucose + H2O (R06513, EC 4.2.1.46). Catalysed by dTDP-glucose 4,6-dehydratase: rfbB (H0264_02140).
3. dTDP-4-oxo-6-deoxy-D-glucose <=> dTDP-4-dehydro-beta-L-rhamnose (R06514, EC 5.1.3.13). Catalysed by dTDP-4-dehydrorhamnose 3,5-epimerase: H0264_02120, H0264_19770.
4. dTDP-4-dehydro-beta-L-rhamnose => dTDP-L-rhamnose. dTDP-L-rhamnose + NADP+ <=> dTDP-4-dehydro-beta-L-rhamnose + NADPH + H+ (R02777, EC 1.1.1.133). Catalysed by dTDP-4-dehydrorhamnose reductase: rfbD (H0264_12195).

Further reactions
  D-Glucose 1-phosphate <=> D-Glucose 6-phosphate (R08639, EC 5.4.2.2). Catalysed by phosphoglucomutase: H0264_13345.
  D-Glucose 6-phosphate <=> 1D-myo-Inositol 3-phosphate (R07324, EC 5.5.1.4). Catalysed by myo-inositol-1-phosphate synthase: H0264_00605.
  1D-myo-Inositol 3-phosphate => myo-Inositol. 1D-myo-Inositol 3-phosphate + H2O <=> myo-Inositol + Orthophosphate (R01187, EC 3.1.3.25). Catalysed by myo-inositol-1(or 4)-monophosphatase: H0264_17150, H0264_29505.
  myo-Inositol => 2,4,6/3,5-Pentahydroxycyclohexanone. myo-Inositol + NAD+ <=> 2,4,6/3,5-Pentahydroxycyclohexanone + NADH + H+ (R01183, EC 1.1.1.18). Catalysed by myo-inositol 2-dehydrogenase / D-chiro-inositol 1-dehydrogenase: H0264_19205.
  D-Glucose => D-Glucose 6-phosphate. ATP + D-Glucose <=> ADP + D-Glucose 6-phosphate (R00299, EC 2.7.1.2). Catalysed by glucokinase: H0264_07930, H0264_08250, H0264_16380.

Modules complete in this genome
  dTDP-L-Rha biosynthesis, Glc-1P => dTDP-L-Rha (M00793)
